Polyamine metabolism > cadaverine biosynthesis
Setaria italica, MapMan bin assignment (PLAZA 5.0)

Identifier: 8.3
Parent bin: Polyamine metabolism
Child terms with annotated genes: Polyamine metabolism > cadaverine biosynthesis > lysine decarboxylase (1)

Polyamine metabolism > cadaverine biosynthesis > lysine decarboxylase (1):
- Seita.9G012500
